MapMan bin: RNA biosynthesis > transcriptional regulation > B3  transcription factor superfamily > transcription factor (ARF)
Species: Lotus japonicus
Database: MapMan bin assignment (MapMan store resource 543)
Identifier: 15.5.5.1
Parent bin: RNA biosynthesis > transcriptional regulation > B3  transcription factor superfamily

Genes assigned to this bin (27):
- lotjagi1g1v0047400
- lotjagi1g1v0101700
- lotjagi1g1v0249300
- lotjagi1g1v0333700
- lotjagi1g1v0427400
- lotjagi1g1v0691000
- lotjagi1g1v0744700
- lotjagi1g1v0793800
- lotjagi2g1v0234700
- lotjagi2g1v0358900
- lotjagi2g1v0362400
- lotjagi3g1v0159500
- lotjagi3g1v0163700
- lotjagi3g1v0227600
- lotjagi3g1v0397000
- lotjagi4g1v0062700
- lotjagi4g1v0321800
- lotjagi4g1v0362200
- lotjagi4g1v0421400
- lotjagi5g1v0007700
- lotjagi5g1v0078700
- lotjagi5g1v0274100
- lotjagi6g1v0048400
- lotjagi6g1v0222100
- lotjagi6g1v0313300
- lotjagi6g1v0327400
- lotjagi6g1v0366300
